16bestgem Ectocarpus fasciculatus MALE: L-leucine biosynthesis
Organism: Ectocarpus fasciculatus
3 reactions and 6 genes.

reaction | equation | compartment | EC | gene rule | PMID
2-ISOPROPYLMALATESYN-RXN: 3-Carboxy-3-hydroxy-4-methylpentanoate 3-methyl-2-oxobutanoate-lyase | acetyl-CoA + 3-methyl-2-oxobutanoate + H2O → (2S)-2-isopropylmalate + coenzyme A + H+ | cytosol | - | (E_fasciculatus_M_contig269_8929_1) or (E_fasciculatus_M_contig386_11912_1) | -
BRANCHED-CHAINAMINOTRANSFERLEU-RXN: L-Leucine:2-oxoglutarate aminotransferase | L-leucine + 2-oxoglutarate ⇌ L-glutamate + 4-methyl-2-oxopentanoate | cytosol | - | (E_fasciculatus_M_contig173_5171_1) or (E_fasciculatus_M_contig1_251_1) or (E_fasciculatus_M_contig1_250_1 and E_fasciculatus_M_contig1_246_1) or (E_fasciculatus_M_contig1_250_1) or (E_fasciculatus_M_contig1_246_1) | -
RXN-7800: 2-Oxo-4-methyl-3-carboxypentanoate decarboxylation | H+ + (2S)-2-isopropyl-3-oxosuccinate → 4-methyl-2-oxopentanoate + CO2 | cytosol | - | - | -

Genes: E_fasciculatus_M_contig269_8929_1, E_fasciculatus_M_contig386_11912_1, E_fasciculatus_M_contig173_5171_1, E_fasciculatus_M_contig1_251_1, E_fasciculatus_M_contig1_250_1, E_fasciculatus_M_contig1_246_1